Pathway: Carbon fixation in photosynthetic organisms - Bradyrhizobium amphicarpaeae
KEGG pathway brq00710
Organism: Bradyrhizobium amphicarpaeae (Prokaryotes > Bacteria > Alphaproteobacteria > Bradyrhizobium)
Derived from the reference map by orthology, which does not show that the pathway is active here.
Class: Metabolism > Energy metabolism

Reductive pentose phosphate cycle (Calvin cycle) (module M00165, complete in this genome)
1) CO2 + D-Ribulose 1,5-bisphosphate => 3-Phospho-D-glycerate. D-Ribulose 1,5-bisphosphate + CO2 + H2O <=> 2 3-Phospho-D-glycerate (R00024, EC 4.1.1.39). Catalysed by ribulose-bisphosphate carboxylase large chain: CIT40_07450; ribulose-bisphosphate carboxylase small chain: CIT40_07455.
2) 3-Phospho-D-glycerate => 3-Phospho-D-glyceroyl phosphate. ATP + 3-Phospho-D-glycerate <=> ADP + 3-Phospho-D-glyceroyl phosphate (R01512, EC 2.7.2.3). Catalysed by phosphoglycerate kinase: CIT40_27460.
3) 3-Phospho-D-glyceroyl phosphate => D-Glyceraldehyde 3-phosphate. D-Glyceraldehyde 3-phosphate + Orthophosphate + NAD+ <=> 3-Phospho-D-glyceroyl phosphate + NADH + H+ (R01061, EC 1.2.1.12). Catalysed by glyceraldehyde 3-phosphate dehydrogenase (phosphorylating): gap (CIT40_27455).
4) D-Glyceraldehyde 3-phosphate <=> Glycerone phosphate (R01015, EC 5.3.1.1). Catalysed by triosephosphate isomerase (TIM): tpiA (CIT40_16490).
5) D-Glyceraldehyde 3-phosphate + Glycerone phosphate => D-Fructose 1,6-bisphosphate. D-Fructose 1,6-bisphosphate <=> Glycerone phosphate + D-Glyceraldehyde 3-phosphate (R01068, EC 4.1.2.13). Catalysed by fructose-bisphosphate aldolase, class I: CIT40_27470; fructose-bisphosphate aldolase, class II: fba (CIT40_07445), fba (CIT40_27465).
6) D-Fructose 1,6-bisphosphate => D-Fructose 6-phosphate. D-Fructose 1,6-bisphosphate + H2O <=> D-Fructose 6-phosphate + Orthophosphate (R00762, EC 3.1.3.11). Catalysed by fructose-1,6-bisphosphatase I: CIT40_07430; fructose-1,6-bisphosphatase II / sedoheptulose-1,7-bisphosphatase: glpX (CIT40_14375).
7) D-Fructose 6-phosphate + D-Glyceraldehyde 3-phosphate <=> D-Erythrose 4-phosphate + D-Xylulose 5-phosphate (R01067, EC 2.2.1.1). Catalysed by transketolase: tkt (CIT40_07440), CIT40_19120, CIT40_19125, CIT40_21980, CIT40_21985, tkt (CIT40_27450).
8) D-Erythrose 4-phosphate + Glycerone phosphate => Sedoheptulose 1,7-bisphosphate. Sedoheptulose 1,7-bisphosphate <=> Glycerone phosphate + D-Erythrose 4-phosphate (R01829, EC 4.1.2.13). Catalysed by fructose-bisphosphate aldolase, class I: CIT40_27470; fructose-bisphosphate aldolase, class II: fba.
9) From the product of step 7: D-Erythrose 4-phosphate + D-Fructose 6-phosphate => Sedoheptulose 7-phosphate + D-Glyceraldehyde 3-phosphate. Sedoheptulose 7-phosphate + D-Glyceraldehyde 3-phosphate <=> D-Erythrose 4-phosphate + D-Fructose 6-phosphate (R08575, EC 2.2.1.2). Catalysed by transaldolase / glucose-6-phosphate isomerase: CIT40_25625.
10) From the product of step 8: Sedoheptulose 1,7-bisphosphate => Sedoheptulose 7-phosphate. Sedoheptulose 1,7-bisphosphate + H2O <=> Sedoheptulose 7-phosphate + Orthophosphate (R01845, EC 3.1.3.11, 3.1.3.37). Catalysed by fructose-1,6-bisphosphatase II / sedoheptulose-1,7-bisphosphatase: glpX.
11) Sedoheptulose 7-phosphate + D-Glyceraldehyde 3-phosphate <=> D-Ribose 5-phosphate + D-Xylulose 5-phosphate (R01641, EC 2.2.1.1). Catalysed by transketolase: tkt, CIT40_19120, CIT40_19125, CIT40_21980, CIT40_21985.
12) D-Ribose 5-phosphate <=> D-Ribulose 5-phosphate (R01056, EC 5.3.1.6). Catalysed by ribose 5-phosphate isomerase A: rpiA (CIT40_11625); ribose 5-phosphate isomerase B: rpiB (CIT40_13010).
13) From the product of step 11: D-Xylulose 5-phosphate => D-Ribulose 5-phosphate. D-Ribulose 5-phosphate <=> D-Xylulose 5-phosphate (R01529, EC 5.1.3.1). Catalysed by ribulose-phosphate 3-epimerase: rpe (CIT40_07465), rpe (CIT40_20420).
14) D-Ribulose 5-phosphate => D-Ribulose 1,5-bisphosphate. ATP + D-Ribulose 5-phosphate <=> ADP + D-Ribulose 1,5-bisphosphate (R01523, EC 2.7.1.19). Catalysed by phosphoribulokinase: CIT40_07435.

CAM (Crassulacean acid metabolism), dark (module M00168, complete in this genome)
1) Phosphoenolpyruvate + CO2 => Oxaloacetate. Orthophosphate + Oxaloacetate <=> H2O + Phosphoenolpyruvate + CO2 (R00345, EC 4.1.1.31). Catalysed by phosphoenolpyruvate carboxylase: ppc (CIT40_09255).
2) Oxaloacetate => (S)-Malate. (S)-Malate + NAD+ <=> Oxaloacetate + NADH + H+ (R00342, EC 1.1.1.37). Catalysed by malate dehydrogenase: mdh (CIT40_00130).

CAM (Crassulacean acid metabolism), light (module M00169, complete in this genome)
1) (S)-Malate <=> Pyruvate + CO2. (S)-Malate + NADP+ <=> Pyruvate + CO2 + NADPH + H+ (R00216, EC 1.1.1.40). Catalysed by malate dehydrogenase (oxaloacetate-decarboxylating)(NADP+): CIT40_13425, CIT40_24205.
2) Pyruvate => Phosphoenolpyruvate. ATP + Pyruvate + Orthophosphate <=> AMP + Phosphoenolpyruvate + Diphosphate (R00206, EC 2.7.9.1). Catalysed by pyruvate, orthophosphate dikinase: CIT40_07060, ppdK (CIT40_07185).

Further reactions
- Oxaloacetate => Phosphoenolpyruvate. ATP + Oxaloacetate <=> ADP + Phosphoenolpyruvate + CO2 (R00341, EC 4.1.1.49). Catalysed by phosphoenolpyruvate carboxykinase (ATP): CIT40_02120.

Modules complete in this genome
- CAM (Crassulacean acid metabolism), dark (M00168)
- Reductive pentose phosphate cycle (Calvin cycle) (M00165)
- CAM (Crassulacean acid metabolism), light (M00169)
